7,8-dihydroneopterin triphosphate biosynthesis in Thiorhodococcus mannitoliphagus

Class: Cofactor biosynthesis. Proteins placed by automatic annotation (unreviewed entries).

Sub-pathway: 7,8-dihydroneopterin triphosphate from GTP
Step 1 of 1: GTP cyclohydrolase I (EC 3.5.4.16). Genes: folE2 (G3480_09910, A0A6P1DRZ2), folE (G3480_07775, A0A6P1DTE4)
  GTP + H2O = 7,8-dihydroneopterin 3'-triphosphate + formate + H(+) [RHEA:17473]
